Organism: Streptococcus sinensis. Proteins placed by automatic annotation (unreviewed entries).

Member: tRNA (guanine(46)-N(7))-methyltransferase (EC 2.1.1.33). Genes: trmB (SSIN_1421, A0A0A0DIL4)
  guanosine(46) in tRNA + S-adenosyl-L-methionine = N(7)-methylguanosine(46) in tRNA + S-adenosyl-L-homocysteine [RHEA:42708]

Pathway: N(7)-methylguanine-tRNA biosynthesis (trna modification) in Streptococcus sinensis.
